# Cellular respiration > oxidative phosphorylation > NADH dehydrogenase complex > assembly

Organism: Triticum dicoccoides
Source: MapMan bin assignment (PLAZA 5.0)

Cellular respiration > oxidative phosphorylation > NADH dehydrogenase complex > assembly > assembly factor (CIAF1) (2):
LOC119304039, TRIDC4BG055980

Identifier: 2.4.1.5
Parent bin: Cellular respiration > oxidative phosphorylation > NADH dehydrogenase complex
Child terms with annotated genes: Cellular respiration > oxidative phosphorylation > NADH dehydrogenase complex > assembly > assembly factor (CIAF1) (2)
